Pyrimidine catabolism in Anaerosalibacter bizertensis Med78 601 WT 4W RMD 3
Subsystem of AGORA2 Anaerosalibacter bizertensis Med78 601 WT 4W RMD 3, a genome-scale metabolic model of Anaerosalibacter bizertensis Med78 601 WT 4W RMD 3, version 2.01. It holds 12 reactions and 7 genes.

reaction | equation | compartment | EC | gene rule | PMID
DCMP Deaminase | dCMP + H2O + H+ ⇌ dUMP + Ammonium | cytosol | 3.5.4.12 | Anaerosalibacter_bizertensis_Med78_601_WT_4W_RMD_3.RAST.CDS.1386 | -
5-Nucleotidase (dUMP) | dUMP + H2O → Deoxyuridine + phosphate | cytosol | 3.1.3.5, 3.1.3.89 | Anaerosalibacter_bizertensis_Med78_601_WT_4W_RMD_3.RAST.CDS.640 or Anaerosalibacter_bizertensis_Med78_601_WT_4W_RMD_3.RAST.CDS.1399 | -
DUTP Diphosphatase | dUTP + H2O → dUMP + H+ + Diphosphate | cytosol | 3.6.1.-, 3.6.1.23, 3.6.1.9 | Anaerosalibacter_bizertensis_Med78_601_WT_4W_RMD_3.RAST.CDS.1733 | -
5-Nucleotidase (dCMP) | dCMP + H2O → Deoxycytidine + phosphate | cytosol | 3.1.3.5, 3.1.3.89 | Anaerosalibacter_bizertensis_Med78_601_WT_4W_RMD_3.RAST.CDS.640 | -
Deoxycytidine Deaminase | Deoxycytidine + H2O + H+ → Deoxyuridine + Ammonium | cytosol | 3.5.4.5 | Anaerosalibacter_bizertensis_Med78_601_WT_4W_RMD_3.RAST.CDS.2471 | -
5-Nucleotidase (CMP) | CMP + H2O → Cytidine + phosphate | cytosol | 3.1.3.5, 3.1.3.91 | Anaerosalibacter_bizertensis_Med78_601_WT_4W_RMD_3.RAST.CDS.640 | -
Cytidine Deaminase | Cytidine + H2O + H+ → Ammonium + Uridine | cytosol | 3.5.4.5 | Anaerosalibacter_bizertensis_Med78_601_WT_4W_RMD_3.RAST.CDS.2471 | -
Pyrimidine-Nucleoside Phosphorylase (Uracil) | phosphate + Uridine ⇌ alpha-D-Ribose 1-phosphate + uracil | cytosol | 2.4.2.2, 2.4.2.3 | Anaerosalibacter_bizertensis_Med78_601_WT_4W_RMD_3.RAST.CDS.1673 | -
pyrimidine nucleoside phosphorylase cytosine | cytosine + alpha-D-Ribose 1-phosphate ⇌ Cytidine + phosphate | cytosol | 2.4.2.2 | Anaerosalibacter_bizertensis_Med78_601_WT_4W_RMD_3.RAST.CDS.1673 | -
5-Nucleotidase (dTMP) | dTMP + H2O → phosphate + Thymidine | cytosol | 3.1.3.35, 3.1.3.5, 3.1.3.89 | Anaerosalibacter_bizertensis_Med78_601_WT_4W_RMD_3.RAST.CDS.640 | -
P1,P4-Bis(5-nucleosyl)-tetraphosphate nucleotidohydrolase | H2O + P1,P4-Bis(5-uridyl) tetraphosphate; UppppU ⇌ 2 H+ + UMP + UTP | cytosol | 3.6.1.17 | Anaerosalibacter_bizertensis_Med78_601_WT_4W_RMD_3.RAST.CDS.1090 | -
5-Nucleotidase (UMP) | H2O + UMP → phosphate + Uridine | cytosol | 3.1.3.5 | Anaerosalibacter_bizertensis_Med78_601_WT_4W_RMD_3.RAST.CDS.640 | -

Genes: Anaerosalibacter_bizertensis_Med78_601_WT_4W_RMD_3.RAST.CDS.2471, Anaerosalibacter_bizertensis_Med78_601_WT_4W_RMD_3.RAST.CDS.1386, Anaerosalibacter_bizertensis_Med78_601_WT_4W_RMD_3.RAST.CDS.1733, Anaerosalibacter_bizertensis_Med78_601_WT_4W_RMD_3.RAST.CDS.640, Anaerosalibacter_bizertensis_Med78_601_WT_4W_RMD_3.RAST.CDS.1399, Anaerosalibacter_bizertensis_Med78_601_WT_4W_RMD_3.RAST.CDS.1673, Anaerosalibacter_bizertensis_Med78_601_WT_4W_RMD_3.RAST.CDS.1090